One subsystem of AGORA2 Eubacterium pyruvativorans KHPC4, a genome-scale metabolic model of Eubacterium pyruvativorans KHPC4, version 2.01: 4 reactions and 4 genes.

reaction | equation | compartment | EC | gene rule | PMID
glutamate racemase | D-Glutamate ⇌ L-glutamate | cytosol | 5.1.1.3 | BM268_RS02920 | -
Glutamine Synthetase | ATP + L-glutamate + Ammonium → ADP + L-glutamine + H+ + phosphate | cytosol | 6.3.1.2 | BM268_RS07135 | -
L-Glutamate:NADP+ oxidoreductase (transaminating) | 2 L-glutamate + NADP+ ⇌ 2-Oxoglutarate + L-glutamine + H+ + NADPH | cytosol | 1.4.1.13 | unknown gene and BM268_RS06430 | -
glutamate dehydrogenase (NADP) | L-glutamate + H2O + NADP+ ⇌ 2-Oxoglutarate + H+ + NADPH + Ammonium | cytosol | 1.4.1.4 | BM268_RS04110 | -

Subsystem: Glutamate metabolism